L-leucine biosynthesis in Dictyota dichotoma
Subsystem of 16bestgem Dictyota dichotoma MALE, a genome-scale metabolic model of Dictyota dichotoma. It holds 3 reactions and 5 genes.

1. 3-Carboxy-3-hydroxy-4-methylpentanoate 3-methyl-2-oxobutanoate-lyase
   acetyl-CoA + 3-methyl-2-oxobutanoate + H2O → (2S)-2-isopropylmalate + CoA + H+  (cytosol)
   Genes: (D_dichotoma_M_contig136_2698_1) or (D_dichotoma_M_contig1163_1353_1)

2. L-Leucine:2-oxoglutarate aminotransferase
   L-leucine + 2-oxoglutarate ⇌ L-glutamate + 4-methyl-2-oxopentanoate  (cytosol)
   Genes: (D_dichotoma_M_contig131_2392_1) or (D_dichotoma_M_contig570_16482_1) or (D_dichotoma_M_contig12_1612_1)

3. 2-Oxo-4-methyl-3-carboxypentanoate decarboxylation
   H+ + (2S)-2-isopropyl-3-oxosuccinate → 4-methyl-2-oxopentanoate + CO2  (cytosol)

Genes: D_dichotoma_M_contig136_2698_1, D_dichotoma_M_contig1163_1353_1, D_dichotoma_M_contig131_2392_1, D_dichotoma_M_contig570_16482_1, D_dichotoma_M_contig12_1612_1